Cysteine biosynthesis in Candidatus Dependentiae bacterium Noda2021

Genome GCA_020886235.1 (Other_Bacteria); 1 of 8 orthologous groups present.

- CysK, Cysteine synthase (COG0031; EC 2.5.1.47): Noda2021_08490 (BDC34891.1, 327 aa)
Not found in this genome: CysN (COG2895), MET3 (COG2046), CysC (COG0529), CysH (COG0175), CysJ (COG0369), CysI (COG0155), CysE (COG1045)
